# Riboflavin metabolism - Azospirillum baldaniorum Sp245
KEGG pathway abs00740
Organism: Azospirillum baldaniorum Sp245 (Prokaryotes > Bacteria > Alphaproteobacteria > Azospirillum)
Genes are placed on KEGG's reference pathway by orthology. The organism may not use every step.
Class: Metabolism > Metabolism of cofactors and vitamins

Riboflavin biosynthesis, plants and bacteria, GTP => riboflavin/FMN/FAD (module M00125, partly present)
1. GTP => 2,5-Diamino-6-(5-phospho-D-ribosylamino)pyrimidin-4(3H)-one. GTP + 4 H2O <=> Formate + 2,5-Diamino-6-(5-phospho-D-ribosylamino)pyrimidin-4(3H)-one + 2 Orthophosphate (R00425, EC 3.5.4.25). Catalysed by GTP cyclohydrolase II: ribA (AZOBR_10418); 3,4-dihydroxy 2-butanone 4-phosphate synthase / GTP cyclohydrolase II: ribBA (AZOBR_140243).
2. 2,5-Diamino-6-(5-phospho-D-ribosylamino)pyrimidin-4(3H)-one => 5-Amino-6-(5'-phosphoribosylamino)uracil. 2,5-Diamino-6-(5-phospho-D-ribosylamino)pyrimidin-4(3H)-one + H2O <=> 5-Amino-6-(5'-phosphoribosylamino)uracil + Ammonia (R03459, EC 3.5.4.26). Catalysed by diaminohydroxyphosphoribosylaminopyrimidine deaminase / 5-amino-6-(5-phosphoribosylamino)uracil reductase: ribD (AZOBR_140241).
3. 5-Amino-6-(5'-phosphoribosylamino)uracil => 5-Amino-6-(5'-phospho-D-ribitylamino)uracil. 5-Amino-6-(5'-phospho-D-ribitylamino)uracil + NADP+ <=> 5-Amino-6-(5'-phosphoribosylamino)uracil + NADPH + H+ (R03458, EC 1.1.1.193). Catalysed by diaminohydroxyphosphoribosylaminopyrimidine deaminase / 5-amino-6-(5-phosphoribosylamino)uracil reductase: ribD.
4. 5-Amino-6-(5'-phospho-D-ribitylamino)uracil => 5-Amino-6-(1-D-ribitylamino)uracil. Reaction R07280. No gene is listed for this step.
5. New starting compound: D-Ribulose 5-phosphate => L-3,4-Dihydroxybutan-2-one 4-phosphate. D-Ribulose 5-phosphate <=> L-3,4-Dihydroxybutan-2-one 4-phosphate + Formate (R07281, EC 4.1.99.12). Catalysed by 3,4-dihydroxy 2-butanone 4-phosphate synthase: ribB (AZOBR_40419); 3,4-dihydroxy 2-butanone 4-phosphate synthase / GTP cyclohydrolase II: ribBA.
6. 5-Amino-6-(1-D-ribitylamino)uracil + L-3,4-Dihydroxybutan-2-one 4-phosphate => 6,7-Dimethyl-8-(D-ribityl)lumazine. 5-Amino-6-(1-D-ribitylamino)uracil + L-3,4-Dihydroxybutan-2-one 4-phosphate <=> 6,7-Dimethyl-8-(D-ribityl)lumazine + 2 H2O + Orthophosphate (R04457, EC 2.5.1.78). Catalysed by 6,7-dimethyl-8-ribityllumazine synthase: ribH (AZOBR_140244).
7. 6,7-Dimethyl-8-(D-ribityl)lumazine => Riboflavin. 2 6,7-Dimethyl-8-(D-ribityl)lumazine <=> Riboflavin + 5-Amino-6-(1-D-ribitylamino)uracil (R00066, EC 2.5.1.9). Catalysed by riboflavin synthase: ribC (AZOBR_140242).
8. Riboflavin => FMN. ATP + Riboflavin <=> ADP + FMN (R00549, EC 2.7.1.26). Catalysed by riboflavin kinase / FMN adenylyltransferase: ribF (AZOBR_70017).
9. FMN => FAD. ATP + FMN <=> Diphosphate + FAD (R00161, EC 2.7.7.2). Catalysed by riboflavin kinase / FMN adenylyltransferase: ribF.

Further reactions
- Reduced FMN => Dimethylbenzimidazole. Reduced FMN + Oxygen <=> Dimethylbenzimidazole + D-Erythrose 4-phosphate + H2O (R09083, EC 1.13.11.79). Catalysed by 5,6-dimethylbenzimidazole synthase: bluB (AZOBR_p140044).
- Dimethylallyl phosphate + Reduced FMN => Prenylated FMNH2. Dimethylallyl phosphate + Reduced FMN <=> Prenylated FMNH2 + Orthophosphate (R11225, EC 2.5.1.129). Catalysed by flavin prenyltransferase: ubiX (AZOBR_100024).
- Dimethylallyl diphosphate => Dimethylallyl phosphate. Dimethylallyl diphosphate + H2O <=> Dimethylallyl phosphate + Orthophosphate (R12896, EC 3.6.1.-). Catalysed by ADP-ribose diphosphatase: AZOBR_110094, nudF (AZOBR_120051), AZOBR_40064, AZOBR_p60060.
